Protein sumoylation in Elsinoe australis

Class: Protein modification. Proteins placed by automatic annotation (unreviewed entries).

Other members. Genes: B9Z65_3261 (A0A2P7ZXV8), B9Z65_3852 (A0A2P8A2R5), B9Z65_3644 (A0A2P8AFT3)
